# avpr1a
Organism: Xenopus tropicalis

Ligands in cell-cell communication lists:
- avp: listed by ConnectomeDB2025; inferred from the human pair; PMID 10519430, 10780976, 10866830, 12446593, 15084136, 1560825, 16158071, 8106369, 9264324, 9322919, 9334232, 9459574, 9864265, 9884074
- oxt: listed by ConnectomeDB2025; inferred from the human pair; PMID 31664130